Fructose and mannose metabolism - Algibacter luteus
KEGG pathway alut00051
Organism: Algibacter luteus (Prokaryotes > Bacteria > Bacteroidota > Algibacter)
Genes are placed on KEGG's reference pathway by orthology. The organism may not use every step.
Class: Metabolism > Carbohydrate metabolism

## GDP-Man biosynthesis, Fru-6P => GDP-Man (module M01000, complete in this genome)
1. D-Fructose 6-phosphate <=> D-Mannose 6-phosphate. D-Mannose 6-phosphate <=> D-Fructose 6-phosphate (R00772, EC 5.3.1.8). Catalysed by mannose-6-phosphate isomerase: O5O44_02945, O5O44_08325, O5O44_10905.
2. D-Mannose 6-phosphate <=> D-Mannose 1-phosphate (R01818, EC 5.4.2.8). Catalysed by phosphomannomutase: glmM (O5O44_10245).
3. D-Mannose 1-phosphate => GDP-mannose. GTP + D-Mannose 1-phosphate <=> Diphosphate + GDP-mannose (R00885, EC 2.7.7.13). Catalysed by mannose-1-phosphate guanylyltransferase: O5O44_03890.

## GDP-6-deoxy-Tal biosynthesis, GDP-Man => GDP-6-deoxy-Tal (module M01019, complete in this genome)
1. GDP-mannose => GDP-4-dehydro-6-deoxy-D-mannose. GDP-mannose <=> GDP-4-dehydro-6-deoxy-D-mannose + H2O (R00888, EC 4.2.1.47). Catalysed by GDPmannose 4,6-dehydratase: gmd (O5O44_01695).
2. GDP-4-dehydro-6-deoxy-D-mannose => GDP-6-deoxy-D-talose. GDP-6-deoxy-D-talose + NAD+ <=> GDP-4-dehydro-6-deoxy-D-mannose + NADH + H+ (R03396, EC 1.1.1.135). Catalysed by GDP-6-deoxy-D-talose 4-dehydrogenase: O5O44_01700. Alternatively: GDP-6-deoxy-D-talose + NADP+ <=> GDP-4-dehydro-6-deoxy-D-mannose + NADPH + H+ (R03398, EC 1.1.1.135). Catalysed by GDP-6-deoxy-D-talose 4-dehydrogenase: O5O44_01700.

## Further reactions
GDP-4-dehydro-6-deoxy-D-mannose => GDP-L-fucose. GDP-L-fucose + NADP+ <=> GDP-4-dehydro-6-deoxy-D-mannose + NADPH + H+ (R05692, EC 1.1.1.271). Catalysed by GDP-L-fucose synthase: O5O44_01620.
D-Fructose => D-Fructose 6-phosphate. ATP + D-Fructose <=> ADP + D-Fructose 6-phosphate (R00760, EC 2.7.1.4). Catalysed by fructokinase: O5O44_07350, O5O44_07420.
D-Fructose 6-phosphate => D-Fructose 1,6-bisphosphate. ATP + D-Fructose 6-phosphate <=> ADP + D-Fructose 1,6-bisphosphate (R00756, EC 2.7.1.11). Catalysed by 6-phosphofructokinase 1: pfkA (O5O44_08675), O5O44_14635; ATP-dependent phosphofructokinase / diphosphate-dependent phosphofructokinase: O5O44_14055.
D-Fructose 1,6-bisphosphate => D-Fructose 6-phosphate. D-Fructose 1,6-bisphosphate + H2O <=> D-Fructose 6-phosphate + Orthophosphate (R00762, EC 3.1.3.11). Catalysed by fructose-1,6-bisphosphatase I: fbp (O5O44_00575).
D-Fructose 6-phosphate <=> D-Fructose 1,6-bisphosphate. Diphosphate + D-Fructose 6-phosphate <=> Orthophosphate + D-Fructose 1,6-bisphosphate (R00764, EC 2.7.1.90). Catalysed by ATP-dependent phosphofructokinase / diphosphate-dependent phosphofructokinase: O5O44_14055.
D-Fructose 1,6-bisphosphate <=> D-Glyceraldehyde 3-phosphate. D-Fructose 1,6-bisphosphate <=> Glycerone phosphate + D-Glyceraldehyde 3-phosphate (R01068, EC 4.1.2.13). Catalysed by fructose-bisphosphate aldolase, class II: fbaA (O5O44_13430); fructose-bisphosphate aldolase, class I: O5O44_14620.
D-Glyceraldehyde 3-phosphate <=> Glycerone phosphate (R01015, EC 5.3.1.1). Catalysed by triosephosphate isomerase (TIM): tpiA (O5O44_06150).
D-Fructose 1-phosphate <=> Glycerone phosphate + D-Glyceraldehyde (R02568, EC 4.1.2.13). Catalysed by fructose-bisphosphate aldolase, class II: fbaA; fructose-bisphosphate aldolase, class I: O5O44_14620.
Fructan => D-Fructose. Fructan(n+1) + H2O <=> D-Fructose + Fructan(n) (R00879, EC 3.2.1.80). Catalysed by fructan beta-fructosidase: O5O44_07345.
L-Rhamnose <=> L-Rhamnulose (R02437, EC 5.3.1.14). Catalysed by L-rhamnose isomerase / sugar isomerase: O5O44_05175.
alpha-D-Glucose <=> D-Fructose (R00878, EC 5.3.1.5). Catalysed by xylose isomerase: xylA (O5O44_05220).
L-Fuculose 1-phosphate => (S)-Lactaldehyde + Glycerone phosphate. L-Fuculose 1-phosphate <=> Glycerone phosphate + (S)-Lactaldehyde (R02262, EC 4.1.2.17). Catalysed by L-fuculose-phosphate aldolase: O5O44_05185.
D-Allose 6-phosphate <=> D-Allulose 6-phosphate (R09030, EC 5.3.1.6). Catalysed by ribose 5-phosphate isomerase B: rpiB (O5O44_01390).

## Compounds on the reference map, across all species
D-Fructose 6-phosphate; D-Fructose; GDP-mannose; Glycerone phosphate; D-Glyceraldehyde 3-phosphate; D-Mannose; (S)-Lactate; L-Sorbose; alpha-D-Glucose; D-Mannose 6-phosphate; GDP-L-fucose; D-Fructose 1,6-bisphosphate; Mannitol; (S)-Lactaldehyde; Mannan; L-Rhamnose; D-Glyceraldehyde; D-Mannose 1-phosphate; D-Mannitol 1-phosphate; beta-D-Fructose 2,6-bisphosphate; D-Sorbitol; L-Rhamnulose; GDP-D-mannuronate; L-Fucose; D-Fructose 1-phosphate; Sorbitol 6-phosphate; L-Fuculose 1-phosphate; L-Rhamnulose 1-phosphate; GDP-4-dehydro-6-deoxy-D-mannose; Fructan; D-Allose; L-Fuconate; L-Fuculose; (Alginate)n; L-Rhamnonate; L-Rhamnofuranose; 1,4-beta-D-Mannan; Sorbose 1-phosphate; D-Allose 6-phosphate; GDP-6-deoxy-D-talose; L-Fucose 1-phosphate; L-Rhamnono-1,4-lactone; GDP-6-deoxy-D-mannose; beta-D-Fructose 2-phosphate; 2-Dehydro-3-deoxy-L-fuconate; 2-Dehydro-3-deoxy-L-rhamnonate; (beta-D-Mannuronate)n; Oligouronide with 4-deoxy-alpha-L-erythro-hex-4-enopyranuronosyl group; ADP-mannose; 2-(alpha-D-Mannosyl)-3-phosphoglycerate; 2-O-(alpha-D-Mannosyl)-D-glycerate; L-Fucono-1,5-lactone; D-Allulose 6-phosphate; 2,4-Diketo-3-deoxy-L-fuconate; beta-L-Fucopyranose

## Modules complete in this genome
GDP-L-Fuc biosynthesis, GDP-Man => GDP-L-Fuc (M01016)
GDP-Man biosynthesis, Fru-6P => GDP-Man (M01000)
GDP-6-deoxy-Tal biosynthesis, GDP-Man => GDP-6-deoxy-Tal (M01019)

## Related pathways
Glycolysis / Gluconeogenesis; Galactose metabolism; Ascorbate and aldarate metabolism; Amino sugar and nucleotide sugar metabolism; Pyruvate metabolism
